Pathway: Lysine biosynthesis - Sporomusa carbonis
KEGG pathway scao00300
Organism: Sporomusa carbonis (Prokaryotes > Bacteria > other Bacillota > Sporomusa)
Genes are placed on KEGG's reference pathway by orthology. The organism may not use every step.
Class: Metabolism > Amino acid metabolism

Lysine biosynthesis, DAP aminotransferase pathway, aspartate => lysine (module M00527, complete in this genome):
Step 1: L-Aspartate => 4-Phospho-L-aspartate. ATP + L-Aspartate <=> ADP + 4-Phospho-L-aspartate (R00480, EC 2.7.2.4). Catalysed by aspartate kinase: SCACP_16780, lysC (SCACP_23360).
Step 2: 4-Phospho-L-aspartate => L-Aspartate 4-semialdehyde. L-Aspartate 4-semialdehyde + Orthophosphate + NADP+ <=> 4-Phospho-L-aspartate + NADPH + H+ (R02291, EC 1.2.1.11). Catalysed by aspartate-semialdehyde dehydrogenase: asd (SCACP_16770).
Step 3: L-Aspartate 4-semialdehyde => (2S,4S)-4-Hydroxy-2,3,4,5-tetrahydrodipicolinate. L-Aspartate 4-semialdehyde + Pyruvate <=> (2S,4S)-4-Hydroxy-2,3,4,5-tetrahydrodipicolinate + H2O (R10147, EC 4.3.3.7). Catalysed by 4-hydroxy-tetrahydrodipicolinate synthase: dapA_1 (SCACP_16790), dapA_2 (SCACP_36510).
Step 4: (2S,4S)-4-Hydroxy-2,3,4,5-tetrahydrodipicolinate => 2,3,4,5-Tetrahydrodipicolinate. 2,3,4,5-Tetrahydrodipicolinate + NAD+ + H2O <=> (2S,4S)-4-Hydroxy-2,3,4,5-tetrahydrodipicolinate + NADH + H+ (R04198, EC 1.17.1.8). Catalysed by 4-hydroxy-tetrahydrodipicolinate reductase: dapB (SCACP_16760). Alternatively: 2,3,4,5-Tetrahydrodipicolinate + NADP+ + H2O <=> (2S,4S)-4-Hydroxy-2,3,4,5-tetrahydrodipicolinate + NADPH + H+ (R04199, EC 1.17.1.8). Catalysed by 4-hydroxy-tetrahydrodipicolinate reductase: dapB.
Step 5: 2,3,4,5-Tetrahydrodipicolinate <=> LL-2,6-Diaminoheptanedioate. LL-2,6-Diaminoheptanedioate + 2-Oxoglutarate <=> 2,3,4,5-Tetrahydrodipicolinate + L-Glutamate + H2O (R07613, EC 2.6.1.83). Catalysed by LL-diaminopimelate aminotransferase: dapL_1 (SCACP_00930), dapL_2 (SCACP_17560).
Step 6: LL-2,6-Diaminoheptanedioate <=> meso-2,6-Diaminoheptanedioate (R02735, EC 5.1.1.7). Catalysed by diaminopimelate epimerase: dapF (SCACP_18180).
Step 7: meso-2,6-Diaminoheptanedioate => L-Lysine. meso-2,6-Diaminoheptanedioate <=> L-Lysine + CO2 (R00451, EC 4.1.1.20). Catalysed by diaminopimelate decarboxylase: lysA (SCACP_28770).

Lysine biosynthesis, succinyl-DAP pathway, aspartate => lysine (module M00016, partly present):
Step 1: L-Aspartate => 4-Phospho-L-aspartate. Reaction R00480 (SCACP_16780, lysC), as in step 1 of module M00527.
Step 2: 4-Phospho-L-aspartate => L-Aspartate 4-semialdehyde. Reaction R02291 (asd), as in step 2 of module M00527.
Step 3: L-Aspartate 4-semialdehyde => (2S,4S)-4-Hydroxy-2,3,4,5-tetrahydrodipicolinate. Reaction R10147 (dapA_1, dapA_2), as in step 3 of module M00527.
Step 4: (2S,4S)-4-Hydroxy-2,3,4,5-tetrahydrodipicolinate => 2,3,4,5-Tetrahydrodipicolinate. Reaction R04198 (dapB), as in step 4 of module M00527. Alternatively: Reaction R04199 (dapB), as in step 4 of module M00527.
Step 5: 2,3,4,5-Tetrahydrodipicolinate => N-Succinyl-2-L-amino-6-oxoheptanedioate. Reaction R04365. No gene is listed for this step.
Step 6: N-Succinyl-2-L-amino-6-oxoheptanedioate <=> N-Succinyl-LL-2,6-diaminoheptanedioate. N-Succinyl-LL-2,6-diaminoheptanedioate + 2-Oxoglutarate <=> N-Succinyl-2-L-amino-6-oxoheptanedioate + L-Glutamate (R04475, EC 2.6.1.17). Catalysed by acetylornithine/N-succinyldiaminopimelate aminotransferase: argD_1 (SCACP_04720).
Step 7: N-Succinyl-LL-2,6-diaminoheptanedioate => LL-2,6-Diaminoheptanedioate. N-Succinyl-LL-2,6-diaminoheptanedioate + H2O <=> Succinate + LL-2,6-Diaminoheptanedioate (R02734, EC 3.5.1.18). Catalysed by succinyl-diaminopimelate desuccinylase: dapE_1 (SCACP_08630).
Step 8: LL-2,6-Diaminoheptanedioate <=> meso-2,6-Diaminoheptanedioate. Reaction R02735 (dapF), as in step 6 of module M00527.
Step 9: meso-2,6-Diaminoheptanedioate => L-Lysine. Reaction R00451 (lysA), as in step 7 of module M00527.

Further reactions:
  2-Oxoadipate <=> L-2-Aminoadipate. L-2-Aminoadipate + 2-Oxoglutarate <=> 2-Oxoadipate + L-Glutamate (R01939, EC 2.6.1.39). Catalysed by 2-aminoadipate transaminase: hisC_1 (SCACP_10610).
  L-Lysine <=> (2R,3R)-3-Methylornithine (R10010, EC 5.4.99.58). Catalysed by methylornithine synthase: SCACP_01960.
  (2R,3R)-3-Methylornithine + L-Lysine => (2R,3R)-3-Methylornithinyl-N6-lysine. L-Lysine + (2R,3R)-3-Methylornithine + ATP <=> (2R,3R)-3-Methylornithinyl-N6-lysine + Products of ATP breakdown (R10011, EC 6.3.2.59). Catalysed by 3-methylornithine--L-lysine ligase: purK (SCACP_01970).
  (2R,3R)-3-Methylornithinyl-N6-lysine => (2R,3R)-3-Methylglutamyl-5-semialdehyde-N6-lysine. (2R,3R)-3-Methylornithinyl-N6-lysine + NAD+ + H2O <=> (2R,3R)-3-Methylglutamyl-5-semialdehyde-N6-lysine + Ammonia + NADH + H+ (R10012, EC 1.4.1.-). Catalysed by 3-methylornithyl-N6-L-lysine dehydrogenase: SCACP_01980.
  meso-2,6-Diaminoheptanedioate => UDP-N-acetylmuramoyl-L-alanyl-gamma-D-glutamyl-meso-2,6-diaminopimelate. ATP + UDP-N-acetylmuramoyl-L-alanyl-D-glutamate + meso-2,6-Diaminoheptanedioate <=> ADP + Orthophosphate + UDP-N-acetylmuramoyl-L-alanyl-gamma-D-glutamyl-meso-2,6-diaminopimelate (R02788, EC 6.3.2.13). Catalysed by UDP-N-acetylmuramoyl-L-alanyl-D-glutamate--2,6-diaminopimelate ligase: murE_1 (SCACP_02990), murE_2 (SCACP_15180).
  UDP-N-acetylmuramoyl-L-alanyl-gamma-D-glutamyl-meso-2,6-diaminopimelate => UDP-N-acetylmuramoyl-L-alanyl-D-glutamyl-6-carboxy-L-lysyl-D-alanyl-D-alanine. ATP + UDP-N-acetylmuramoyl-L-alanyl-gamma-D-glutamyl-meso-2,6-diaminopimelate + D-Alanyl-D-alanine <=> ADP + Orthophosphate + UDP-N-acetylmuramoyl-L-alanyl-D-glutamyl-6-carboxy-L-lysyl-D-alanyl-D-alanine (R04617, EC 6.3.2.10). Catalysed by UDP-N-acetylmuramoyl-tripeptide--D-alanyl-D-alanine ligase: murF (SCACP_15190).
  L-Homoserine <=> L-Aspartate 4-semialdehyde. L-Homoserine + NAD+ <=> L-Aspartate 4-semialdehyde + NADH + H+ (R01773, EC 1.1.1.3). Catalysed by homoserine dehydrogenase: hom (SCACP_18630).
  L-Homoserine <=> L-Aspartate 4-semialdehyde. L-Homoserine + NADP+ <=> L-Aspartate 4-semialdehyde + NADPH + H+ (R01775, EC 1.1.1.3). Catalysed by homoserine dehydrogenase: hom.

Other genes on the map:
  hacA (SCACP_29100): (GenBank) Homoaconitase large subunit [K01703; EC 4.2.1.33, 4.2.1.35]

Modules complete in this genome:
  Lysine biosynthesis, DAP aminotransferase pathway, aspartate => lysine (M00527)
